Organism: Saccharothrix carnea. Proteins placed by automatic annotation (unreviewed entries).

Sub-pathway: D-alanine from L-alanine
Step 1 of 1: alanine racemase (EC 5.1.1.1). Genes: B0I31_106250 (A0A2P8I8D9)
  L-alanine = D-alanine [RHEA:20249]

Pathway: D-alanine biosynthesis (amino-acid biosynthesis) in Saccharothrix carnea.
